Pavir.1NG086200 targets (part 1 of 13)
Panicum virgatum, PlantRegMap

Genes with the motif in their promoter (19597):
Pavir.1KG000100, Pavir.1KG000400, Pavir.1KG000800, Pavir.1KG001600, Pavir.1KG001700, Pavir.1KG001800, Pavir.1KG002500, Pavir.1KG002700, Pavir.1KG002800, Pavir.1KG003000, Pavir.1KG003700, Pavir.1KG004000, Pavir.1KG004700, Pavir.1KG005100, Pavir.1KG005200, Pavir.1KG005300, Pavir.1KG005800, Pavir.1KG006200, Pavir.1KG007200, Pavir.1KG008000, Pavir.1KG008800, Pavir.1KG010300, Pavir.1KG012000, Pavir.1KG012100, Pavir.1KG012600,
Pavir.1KG012700, Pavir.1KG012800, Pavir.1KG013200, Pavir.1KG013500, Pavir.1KG014200, Pavir.1KG014500, Pavir.1KG014700, Pavir.1KG015200, Pavir.1KG015300, Pavir.1KG015900, Pavir.1KG016200, Pavir.1KG016900, Pavir.1KG017800, Pavir.1KG019200, Pavir.1KG019300, Pavir.1KG019400, Pavir.1KG019600, Pavir.1KG019800, Pavir.1KG020100, Pavir.1KG020700, Pavir.1KG021200, Pavir.1KG021300, Pavir.1KG022200, Pavir.1KG022300, Pavir.1KG022400,
Pavir.1KG022800, Pavir.1KG023900, Pavir.1KG024000, Pavir.1KG024100, Pavir.1KG024200, Pavir.1KG024900, Pavir.1KG025000, Pavir.1KG025400, Pavir.1KG026400, Pavir.1KG026600, Pavir.1KG026900, Pavir.1KG027100, Pavir.1KG027600, Pavir.1KG028000, Pavir.1KG029000, Pavir.1KG029300, Pavir.1KG029500, Pavir.1KG029600, Pavir.1KG029800, Pavir.1KG030600, Pavir.1KG030800, Pavir.1KG031000, Pavir.1KG032100, Pavir.1KG032200, Pavir.1KG032400,
Pavir.1KG032800, Pavir.1KG033000, Pavir.1KG033100, Pavir.1KG033600, Pavir.1KG033700, Pavir.1KG034100, Pavir.1KG034300, Pavir.1KG034400, Pavir.1KG034700, Pavir.1KG035000, Pavir.1KG035200, Pavir.1KG035300, Pavir.1KG036200, Pavir.1KG036600, Pavir.1KG037300, Pavir.1KG037800, Pavir.1KG037900, Pavir.1KG038100, Pavir.1KG039100, Pavir.1KG039300, Pavir.1KG039700, Pavir.1KG039900, Pavir.1KG040000, Pavir.1KG040200, Pavir.1KG040500,
Pavir.1KG040700, Pavir.1KG041500, Pavir.1KG042300, Pavir.1KG042400, Pavir.1KG042800, Pavir.1KG042900, Pavir.1KG043700, Pavir.1KG044000, Pavir.1KG045300, Pavir.1KG045700, Pavir.1KG045900, Pavir.1KG046500, Pavir.1KG047200, Pavir.1KG047800, Pavir.1KG047900, Pavir.1KG048200, Pavir.1KG049800, Pavir.1KG050300, Pavir.1KG050400, Pavir.1KG050800, Pavir.1KG050900, Pavir.1KG051000, Pavir.1KG053400, Pavir.1KG054100, Pavir.1KG055000,
Pavir.1KG055100, Pavir.1KG055600, Pavir.1KG056400, Pavir.1KG056500, Pavir.1KG056700, Pavir.1KG057700, Pavir.1KG057800, Pavir.1KG058000, Pavir.1KG058900, Pavir.1KG060500, Pavir.1KG061400, Pavir.1KG063500, Pavir.1KG065500, Pavir.1KG066000, Pavir.1KG066500, Pavir.1KG066600, Pavir.1KG068000, Pavir.1KG068300, Pavir.1KG069100, Pavir.1KG069400, Pavir.1KG070200, Pavir.1KG070300, Pavir.1KG070400, Pavir.1KG070700, Pavir.1KG071700,
Pavir.1KG071900, Pavir.1KG072000, Pavir.1KG072500, Pavir.1KG072700, Pavir.1KG072800, Pavir.1KG073000, Pavir.1KG073700, Pavir.1KG075200, Pavir.1KG075300, Pavir.1KG075400, Pavir.1KG075500, Pavir.1KG075800, Pavir.1KG076600, Pavir.1KG076800, Pavir.1KG077800, Pavir.1KG078700, Pavir.1KG080300, Pavir.1KG081100, Pavir.1KG081600, Pavir.1KG081800, Pavir.1KG082500, Pavir.1KG082700, Pavir.1KG083400, Pavir.1KG083700, Pavir.1KG084200,
Pavir.1KG084400, Pavir.1KG084500, Pavir.1KG084600, Pavir.1KG085700, Pavir.1KG087400, Pavir.1KG087600, Pavir.1KG088200, Pavir.1KG088400, Pavir.1KG088500, Pavir.1KG088600, Pavir.1KG088700, Pavir.1KG088800, Pavir.1KG089100, Pavir.1KG089400, Pavir.1KG089700, Pavir.1KG090200, Pavir.1KG090300, Pavir.1KG091000, Pavir.1KG091200, Pavir.1KG091500, Pavir.1KG091700, Pavir.1KG092000, Pavir.1KG092200, Pavir.1KG092300, Pavir.1KG093200,
Pavir.1KG093600, Pavir.1KG094100, Pavir.1KG094900, Pavir.1KG095500, Pavir.1KG095700, Pavir.1KG097200, Pavir.1KG097500, Pavir.1KG098300, Pavir.1KG098900, Pavir.1KG099600, Pavir.1KG100000, Pavir.1KG100200, Pavir.1KG101000, Pavir.1KG101100, Pavir.1KG103500, Pavir.1KG103600, Pavir.1KG103700, Pavir.1KG104800, Pavir.1KG105000, Pavir.1KG105300, Pavir.1KG105900, Pavir.1KG106400, Pavir.1KG107200, Pavir.1KG107300, Pavir.1KG107500,
Pavir.1KG107800, Pavir.1KG108300, Pavir.1KG108400, Pavir.1KG108900, Pavir.1KG109900, Pavir.1KG110100, Pavir.1KG110500, Pavir.1KG110600, Pavir.1KG110700, Pavir.1KG111400, Pavir.1KG112500, Pavir.1KG114700, Pavir.1KG115000, Pavir.1KG115300, Pavir.1KG115900, Pavir.1KG116000, Pavir.1KG116500, Pavir.1KG116900, Pavir.1KG117100, Pavir.1KG117200, Pavir.1KG117300, Pavir.1KG119000, Pavir.1KG119400, Pavir.1KG119500, Pavir.1KG119800,
Pavir.1KG119900, Pavir.1KG120000, Pavir.1KG120100, Pavir.1KG120200, Pavir.1KG120300, Pavir.1KG120400, Pavir.1KG121300, Pavir.1KG122000, Pavir.1KG122300, Pavir.1KG123300, Pavir.1KG123700, Pavir.1KG125000, Pavir.1KG126100, Pavir.1KG126700, Pavir.1KG126900, Pavir.1KG127300, Pavir.1KG127800, Pavir.1KG128200, Pavir.1KG129300, Pavir.1KG129700, Pavir.1KG130200, Pavir.1KG130800, Pavir.1KG132200, Pavir.1KG132600, Pavir.1KG134800,
Pavir.1KG135100, Pavir.1KG135200, Pavir.1KG135500, Pavir.1KG136200, Pavir.1KG136400, Pavir.1KG136800, Pavir.1KG136900, Pavir.1KG138100, Pavir.1KG138500, Pavir.1KG138600, Pavir.1KG138800, Pavir.1KG138900, Pavir.1KG139500, Pavir.1KG139600, Pavir.1KG139700, Pavir.1KG139900, Pavir.1KG140000, Pavir.1KG140300, Pavir.1KG141000, Pavir.1KG141600, Pavir.1KG142300, Pavir.1KG142900, Pavir.1KG143400, Pavir.1KG143800, Pavir.1KG144600,
Pavir.1KG145100, Pavir.1KG145500, Pavir.1KG145600, Pavir.1KG146400, Pavir.1KG148300, Pavir.1KG148900, Pavir.1KG149500, Pavir.1KG149600, Pavir.1KG150800, Pavir.1KG150900, Pavir.1KG151200, Pavir.1KG151500, Pavir.1KG151600, Pavir.1KG151700, Pavir.1KG151900, Pavir.1KG152100, Pavir.1KG152700, Pavir.1KG153100, Pavir.1KG153400, Pavir.1KG154000, Pavir.1KG154100, Pavir.1KG155300, Pavir.1KG156000, Pavir.1KG156300, Pavir.1KG156400,
Pavir.1KG156800, Pavir.1KG157300, Pavir.1KG157700, Pavir.1KG159000, Pavir.1KG159200, Pavir.1KG159600, Pavir.1KG159700, Pavir.1KG159800, Pavir.1KG160000, Pavir.1KG160900, Pavir.1KG162500, Pavir.1KG162800, Pavir.1KG164200, Pavir.1KG166500, Pavir.1KG167100, Pavir.1KG167300, Pavir.1KG168100, Pavir.1KG168500, Pavir.1KG169500, Pavir.1KG169600, Pavir.1KG170400, Pavir.1KG170600, Pavir.1KG171100, Pavir.1KG171200, Pavir.1KG171300,
Pavir.1KG171700, Pavir.1KG171800, Pavir.1KG172800, Pavir.1KG173000, Pavir.1KG173700, Pavir.1KG174000, Pavir.1KG174200, Pavir.1KG174500, Pavir.1KG175200, Pavir.1KG175300, Pavir.1KG176000, Pavir.1KG176100, Pavir.1KG176500, Pavir.1KG176600, Pavir.1KG176900, Pavir.1KG177500, Pavir.1KG178000, Pavir.1KG178300, Pavir.1KG178400, Pavir.1KG180100, Pavir.1KG180500, Pavir.1KG181200, Pavir.1KG181300, Pavir.1KG181400, Pavir.1KG181600,
Pavir.1KG181700, Pavir.1KG182100, Pavir.1KG182200, Pavir.1KG182500, Pavir.1KG182600, Pavir.1KG183200, Pavir.1KG184500, Pavir.1KG184800, Pavir.1KG185000, Pavir.1KG185600, Pavir.1KG185800, Pavir.1KG185900, Pavir.1KG186100, Pavir.1KG186200, Pavir.1KG186700, Pavir.1KG187400, Pavir.1KG187700, Pavir.1KG188500, Pavir.1KG189800, Pavir.1KG190300, Pavir.1KG190700, Pavir.1KG191000, Pavir.1KG191200, Pavir.1KG191300, Pavir.1KG191400,
Pavir.1KG192000, Pavir.1KG192500, Pavir.1KG192600, Pavir.1KG192700, Pavir.1KG193100, Pavir.1KG193300, Pavir.1KG194200, Pavir.1KG194600, Pavir.1KG197600, Pavir.1KG197700, Pavir.1KG198900, Pavir.1KG199200, Pavir.1KG200400, Pavir.1KG201700, Pavir.1KG202700, Pavir.1KG202900, Pavir.1KG203000, Pavir.1KG203100, Pavir.1KG204900, Pavir.1KG205100, Pavir.1KG205500, Pavir.1KG206000, Pavir.1KG206200, Pavir.1KG206600, Pavir.1KG207400,
Pavir.1KG208500, Pavir.1KG209600, Pavir.1KG209900, Pavir.1KG210300, Pavir.1KG210500, Pavir.1KG210900, Pavir.1KG211200, Pavir.1KG211500, Pavir.1KG214800, Pavir.1KG214900, Pavir.1KG215000, Pavir.1KG215100, Pavir.1KG215200, Pavir.1KG215300, Pavir.1KG217100, Pavir.1KG218100, Pavir.1KG218600, Pavir.1KG218900, Pavir.1KG220400, Pavir.1KG220500, Pavir.1KG220800, Pavir.1KG221300, Pavir.1KG221500, Pavir.1KG221800, Pavir.1KG221900,
Pavir.1KG222100, Pavir.1KG222900, Pavir.1KG223100, Pavir.1KG223400, Pavir.1KG224100, Pavir.1KG224200, Pavir.1KG224300, Pavir.1KG224900, Pavir.1KG225000, Pavir.1KG225300, Pavir.1KG225700, Pavir.1KG226500, Pavir.1KG226700, Pavir.1KG227100, Pavir.1KG227200, Pavir.1KG227400, Pavir.1KG227500, Pavir.1KG227600, Pavir.1KG227800, Pavir.1KG228800, Pavir.1KG229000, Pavir.1KG230500, Pavir.1KG231200, Pavir.1KG232800, Pavir.1KG233500,
Pavir.1KG234100, Pavir.1KG234400, Pavir.1KG235800, Pavir.1KG235900, Pavir.1KG236300, Pavir.1KG236700, Pavir.1KG237100, Pavir.1KG237300, Pavir.1KG238000, Pavir.1KG238100, Pavir.1KG238200, Pavir.1KG239100, Pavir.1KG241000, Pavir.1KG241200, Pavir.1KG242500, Pavir.1KG242700, Pavir.1KG243500, Pavir.1KG243700, Pavir.1KG243800, Pavir.1KG244300, Pavir.1KG244400, Pavir.1KG244600, Pavir.1KG244700, Pavir.1KG245300, Pavir.1KG245500,
Pavir.1KG246000, Pavir.1KG247000, Pavir.1KG247500, Pavir.1KG247600, Pavir.1KG248300, Pavir.1KG248600, Pavir.1KG249400, Pavir.1KG250300, Pavir.1KG250600, Pavir.1KG252100, Pavir.1KG252900, Pavir.1KG253000, Pavir.1KG253200, Pavir.1KG254900, Pavir.1KG255700, Pavir.1KG256200, Pavir.1KG257000, Pavir.1KG257100, Pavir.1KG257500, Pavir.1KG257900, Pavir.1KG258400, Pavir.1KG259400, Pavir.1KG259500, Pavir.1KG260000, Pavir.1KG260900,
Pavir.1KG261400, Pavir.1KG262300, Pavir.1KG262400, Pavir.1KG262500, Pavir.1KG263200, Pavir.1KG263900, Pavir.1KG264100, Pavir.1KG264600, Pavir.1KG265100, Pavir.1KG265200, Pavir.1KG266100, Pavir.1KG266200, Pavir.1KG268400, Pavir.1KG270600, Pavir.1KG271600, Pavir.1KG272000, Pavir.1KG272100, Pavir.1KG272700, Pavir.1KG273100, Pavir.1KG273400, Pavir.1KG274200, Pavir.1KG274800, Pavir.1KG274900, Pavir.1KG276000, Pavir.1KG276600,
Pavir.1KG277700, Pavir.1KG279400, Pavir.1KG280000, Pavir.1KG280500, Pavir.1KG281000, Pavir.1KG281100, Pavir.1KG281200, Pavir.1KG281600, Pavir.1KG282400, Pavir.1KG282800, Pavir.1KG283100, Pavir.1KG283200, Pavir.1KG283400, Pavir.1KG283500, Pavir.1KG283700, Pavir.1KG283900, Pavir.1KG284300, Pavir.1KG284600, Pavir.1KG285400, Pavir.1KG286000, Pavir.1KG287200, Pavir.1KG288400, Pavir.1KG288800, Pavir.1KG289600, Pavir.1KG290100,
Pavir.1KG290300, Pavir.1KG290400, Pavir.1KG290700, Pavir.1KG292000, Pavir.1KG292200, Pavir.1KG292300, Pavir.1KG292700, Pavir.1KG292800, Pavir.1KG293400, Pavir.1KG293800, Pavir.1KG294100, Pavir.1KG294500, Pavir.1KG295000, Pavir.1KG295100, Pavir.1KG295700, Pavir.1KG296300, Pavir.1KG296900, Pavir.1KG297100, Pavir.1KG297600, Pavir.1KG297800, Pavir.1KG299100, Pavir.1KG299800, Pavir.1KG300100, Pavir.1KG301300, Pavir.1KG301600,
Pavir.1KG301900, Pavir.1KG302200, Pavir.1KG302500, Pavir.1KG303600, Pavir.1KG304000, Pavir.1KG304300, Pavir.1KG305400, Pavir.1KG306300, Pavir.1KG306500, Pavir.1KG307600, Pavir.1KG308400, Pavir.1KG308500, Pavir.1KG308800, Pavir.1KG309200, Pavir.1KG309300, Pavir.1KG309400, Pavir.1KG309600, Pavir.1KG309700, Pavir.1KG310000, Pavir.1KG310100, Pavir.1KG310300, Pavir.1KG311000, Pavir.1KG311600, Pavir.1KG312300, Pavir.1KG312500,
Pavir.1KG312600, Pavir.1KG312900, Pavir.1KG313100, Pavir.1KG313400, Pavir.1KG313500, Pavir.1KG313700, Pavir.1KG313800, Pavir.1KG314000, Pavir.1KG314500, Pavir.1KG314600, Pavir.1KG314900, Pavir.1KG315400, Pavir.1KG316100, Pavir.1KG316700, Pavir.1KG317000, Pavir.1KG317200, Pavir.1KG317600, Pavir.1KG317800, Pavir.1KG318100, Pavir.1KG318200, Pavir.1KG319600, Pavir.1KG319800, Pavir.1KG320000, Pavir.1KG320100, Pavir.1KG321000,
Pavir.1KG321200, Pavir.1KG321300, Pavir.1KG321400, Pavir.1KG322200, Pavir.1KG322700, Pavir.1KG322900, Pavir.1KG323400, Pavir.1KG324000, Pavir.1KG324600, Pavir.1KG325700, Pavir.1KG327100, Pavir.1KG327300, Pavir.1KG327600, Pavir.1KG327800, Pavir.1KG327900, Pavir.1KG328400, Pavir.1KG328600, Pavir.1KG329000, Pavir.1KG329300, Pavir.1KG329600, Pavir.1KG330300, Pavir.1KG330400, Pavir.1KG332900, Pavir.1KG333700, Pavir.1KG333800,
Pavir.1KG334300, Pavir.1KG334700, Pavir.1KG334800, Pavir.1KG334900, Pavir.1KG335100, Pavir.1KG335600, Pavir.1KG336000, Pavir.1KG336100, Pavir.1KG336800, Pavir.1KG337900, Pavir.1KG338800, Pavir.1KG339000, Pavir.1KG340000, Pavir.1KG340100, Pavir.1KG340200, Pavir.1KG340700, Pavir.1KG340800, Pavir.1KG340900, Pavir.1KG341400, Pavir.1KG341800, Pavir.1KG342800, Pavir.1KG343500, Pavir.1KG343800, Pavir.1KG343900, Pavir.1KG344800,
Pavir.1KG345000, Pavir.1KG345300, Pavir.1KG346400, Pavir.1KG347300, Pavir.1KG347400, Pavir.1KG347800, Pavir.1KG347900, Pavir.1KG348600, Pavir.1KG348700, Pavir.1KG348900, Pavir.1KG349000, Pavir.1KG349600, Pavir.1KG350200, Pavir.1KG350300, Pavir.1KG350700, Pavir.1KG350900, Pavir.1KG351800, Pavir.1KG352900, Pavir.1KG353100, Pavir.1KG354100, Pavir.1KG354400, Pavir.1KG354600, Pavir.1KG354900, Pavir.1KG355000, Pavir.1KG355200,
Pavir.1KG356300, Pavir.1KG357200, Pavir.1KG358000, Pavir.1KG358900, Pavir.1KG359300, Pavir.1KG360200, Pavir.1KG360300, Pavir.1KG360400, Pavir.1KG360600, Pavir.1KG361900, Pavir.1KG362200, Pavir.1KG362300, Pavir.1KG363000, Pavir.1KG363100, Pavir.1KG363200, Pavir.1KG363400, Pavir.1KG363500, Pavir.1KG363600, Pavir.1KG363900, Pavir.1KG365500, Pavir.1KG365700, Pavir.1KG365800, Pavir.1KG366000, Pavir.1KG366100, Pavir.1KG366200,
Pavir.1KG366400, Pavir.1KG366900, Pavir.1KG368100, Pavir.1KG368400, Pavir.1KG368800, Pavir.1KG369400, Pavir.1KG370300, Pavir.1KG370500, Pavir.1KG371300, Pavir.1KG371400, Pavir.1KG372000, Pavir.1KG372300, Pavir.1KG373000, Pavir.1KG373200, Pavir.1KG373800, Pavir.1KG373900, Pavir.1KG374300, Pavir.1KG376200, Pavir.1KG377300, Pavir.1KG377500, Pavir.1KG377700, Pavir.1KG377900, Pavir.1KG378300, Pavir.1KG378400, Pavir.1KG378500,
Pavir.1KG379300, Pavir.1KG379400, Pavir.1KG379500, Pavir.1KG380500, Pavir.1KG382300, Pavir.1KG382400, Pavir.1KG383900, Pavir.1KG384600, Pavir.1KG385000, Pavir.1KG385600, Pavir.1KG386600, Pavir.1KG386800, Pavir.1KG386900, Pavir.1KG387000, Pavir.1KG387200, Pavir.1KG387800, Pavir.1KG387900, Pavir.1KG388000, Pavir.1KG390500, Pavir.1KG391400, Pavir.1KG392600, Pavir.1KG393300, Pavir.1KG394000, Pavir.1KG394700, Pavir.1KG394900,
Pavir.1KG395400, Pavir.1KG395600, Pavir.1KG395700, Pavir.1KG395800, Pavir.1KG396300, Pavir.1KG396400, Pavir.1KG396700, Pavir.1KG398000, Pavir.1KG398100, Pavir.1KG398500, Pavir.1KG398700, Pavir.1KG399200, Pavir.1KG401100, Pavir.1KG401300, Pavir.1KG401400, Pavir.1KG401500, Pavir.1KG402000, Pavir.1KG402300, Pavir.1KG402400, Pavir.1KG402800, Pavir.1KG402900, Pavir.1KG403900, Pavir.1KG404400, Pavir.1KG405500, Pavir.1KG407000,
Pavir.1KG408100, Pavir.1KG408200, Pavir.1KG408900, Pavir.1KG410700, Pavir.1KG411100, Pavir.1KG411700, Pavir.1KG412400, Pavir.1KG412500, Pavir.1KG412600, Pavir.1KG412700, Pavir.1KG412800, Pavir.1KG413500, Pavir.1KG413900, Pavir.1KG414100, Pavir.1KG414900, Pavir.1KG415300, Pavir.1KG415500, Pavir.1KG415700, Pavir.1KG415900, Pavir.1KG416100, Pavir.1KG416800, Pavir.1KG416900, Pavir.1KG417100, Pavir.1KG417600, Pavir.1KG418000,
Pavir.1KG418400, Pavir.1KG418600, Pavir.1KG418700, Pavir.1KG419300, Pavir.1KG419600, Pavir.1KG420100, Pavir.1KG420300, Pavir.1KG422000, Pavir.1KG423100, Pavir.1KG423700, Pavir.1KG424000, Pavir.1KG425600, Pavir.1KG425700, Pavir.1KG425800, Pavir.1KG426400, Pavir.1KG426500, Pavir.1KG427200, Pavir.1KG428200, Pavir.1KG428300, Pavir.1KG428400, Pavir.1KG429300, Pavir.1KG429600, Pavir.1KG429800, Pavir.1KG429900, Pavir.1KG430500,
Pavir.1KG431600, Pavir.1KG432200, Pavir.1KG432500, Pavir.1KG432700, Pavir.1KG433000, Pavir.1KG433900, Pavir.1KG434900, Pavir.1KG435000, Pavir.1KG436200, Pavir.1KG436900, Pavir.1KG437100, Pavir.1KG437200, Pavir.1KG438000, Pavir.1KG438600, Pavir.1KG438800, Pavir.1KG438900, Pavir.1KG439100, Pavir.1KG439200, Pavir.1KG439300, Pavir.1KG439800, Pavir.1KG442000, Pavir.1KG444900, Pavir.1KG445000, Pavir.1KG445800, Pavir.1KG445900,
Pavir.1KG446100, Pavir.1KG446500, Pavir.1KG446700, Pavir.1KG447600, Pavir.1KG447900, Pavir.1KG449300, Pavir.1KG449500, Pavir.1KG450100, Pavir.1KG450300, Pavir.1KG451500, Pavir.1KG452800, Pavir.1KG453400, Pavir.1KG455000, Pavir.1KG455500, Pavir.1KG456200, Pavir.1KG456500, Pavir.1KG456600, Pavir.1KG456700, Pavir.1KG456900, Pavir.1KG457400, Pavir.1KG458500, Pavir.1KG458600, Pavir.1KG459000, Pavir.1KG460200, Pavir.1KG461100,
Pavir.1KG461700, Pavir.1KG462600, Pavir.1KG463200, Pavir.1KG465200, Pavir.1KG466100, Pavir.1KG466200, Pavir.1KG466400, Pavir.1KG467000, Pavir.1KG467600, Pavir.1KG468000, Pavir.1KG468900, Pavir.1KG469200, Pavir.1KG469400, Pavir.1KG469700, Pavir.1KG471600, Pavir.1KG472000, Pavir.1KG472100, Pavir.1KG472200, Pavir.1KG472300, Pavir.1KG472700, Pavir.1KG473600, Pavir.1KG474400, Pavir.1KG475200, Pavir.1KG475500, Pavir.1KG475700,
Pavir.1KG475800, Pavir.1KG475900, Pavir.1KG476000, Pavir.1KG476600, Pavir.1KG478200, Pavir.1KG478700, Pavir.1KG478800, Pavir.1KG479100, Pavir.1KG479400, Pavir.1KG479700, Pavir.1KG479800, Pavir.1KG480600, Pavir.1KG480700, Pavir.1KG481000, Pavir.1KG481200, Pavir.1KG481800, Pavir.1KG483200, Pavir.1KG486200, Pavir.1KG486700, Pavir.1KG488200, Pavir.1KG488500, Pavir.1KG488600, Pavir.1KG489500, Pavir.1KG489800, Pavir.1KG490100,
Pavir.1KG492000, Pavir.1KG492700, Pavir.1KG493300, Pavir.1KG493400, Pavir.1KG493800, Pavir.1KG494000, Pavir.1KG494300, Pavir.1KG495700, Pavir.1KG496700, Pavir.1KG496800, Pavir.1KG497000, Pavir.1KG497400, Pavir.1KG498200, Pavir.1KG498400, Pavir.1KG498700, Pavir.1KG499600, Pavir.1KG499800, Pavir.1KG500100, Pavir.1KG500200, Pavir.1KG501200, Pavir.1KG501400, Pavir.1KG501900, Pavir.1KG502400, Pavir.1KG502900, Pavir.1KG503000,
Pavir.1KG503600, Pavir.1KG504300, Pavir.1KG505100, Pavir.1KG505600, Pavir.1KG506000, Pavir.1KG506100, Pavir.1KG506400, Pavir.1KG506900, Pavir.1KG507600, Pavir.1KG507700, Pavir.1KG508200, Pavir.1KG508500, Pavir.1KG510300, Pavir.1KG510500, Pavir.1KG510600, Pavir.1KG511100, Pavir.1KG511500, Pavir.1KG511700, Pavir.1KG513200, Pavir.1KG513600, Pavir.1KG513900, Pavir.1KG514600, Pavir.1KG515400, Pavir.1KG515500, Pavir.1KG515600,
Pavir.1KG516500, Pavir.1KG516600, Pavir.1KG517300, Pavir.1KG517600, Pavir.1KG518300, Pavir.1KG519500, Pavir.1KG519700, Pavir.1KG520500, Pavir.1KG522400, Pavir.1KG522800, Pavir.1KG523300, Pavir.1KG523700, Pavir.1KG523800, Pavir.1KG523900, Pavir.1KG524900, Pavir.1KG525100, Pavir.1KG526700, Pavir.1KG527700, Pavir.1KG529000, Pavir.1KG529500, Pavir.1KG529600, Pavir.1KG529800, Pavir.1KG529900, Pavir.1KG530200, Pavir.1KG530400,
Pavir.1KG531100, Pavir.1KG531600, Pavir.1KG532200, Pavir.1KG532600, Pavir.1KG534300, Pavir.1KG534700, Pavir.1KG534800, Pavir.1KG536100, Pavir.1KG536200, Pavir.1KG536800, Pavir.1KG537700, Pavir.1KG538000, Pavir.1KG538100, Pavir.1KG538800, Pavir.1KG538900, Pavir.1KG539300, Pavir.1KG539900, Pavir.1KG540600, Pavir.1KG540900, Pavir.1KG541000, Pavir.1KG541200, Pavir.1KG541300, Pavir.1KG541400, Pavir.1KG541600, Pavir.1KG541700,
Pavir.1KG543500, Pavir.1KG544100, Pavir.1KG545000, Pavir.1KG545100, Pavir.1KG545200, Pavir.1KG545800, Pavir.1KG546200, Pavir.1KG546400, Pavir.1KG546500, Pavir.1KG546800, Pavir.1KG546900, Pavir.1KG547000, Pavir.1KG547800, Pavir.1KG548200, Pavir.1KG548500, Pavir.1KG548700, Pavir.1KG548800, Pavir.1KG549700, Pavir.1KG550500, Pavir.1KG550900, Pavir.1KG551000, Pavir.1KG551800, Pavir.1KG552200, Pavir.1KG552400, Pavir.1KG553000,
Pavir.1KG553300, Pavir.1KG553400, Pavir.1KG553800, Pavir.1KG554100, Pavir.1KG554200, Pavir.1KG555000, Pavir.1KG555400, Pavir.1KG556400, Pavir.1KG556800, Pavir.1KG557200, Pavir.1KG557300, Pavir.1KG557500, Pavir.1KG558100, Pavir.1KG558600, Pavir.1NG000100, Pavir.1NG000300, Pavir.1NG000600, Pavir.1NG000700, Pavir.1NG001500, Pavir.1NG001700, Pavir.1NG002200, Pavir.1NG002400, Pavir.1NG002500, Pavir.1NG003500, Pavir.1NG003800,
Pavir.1NG004000, Pavir.1NG004800, Pavir.1NG005700, Pavir.1NG006700, Pavir.1NG006800, Pavir.1NG007200, Pavir.1NG008100, Pavir.1NG008300, Pavir.1NG008700, Pavir.1NG009300, Pavir.1NG009400, Pavir.1NG009600, Pavir.1NG010400, Pavir.1NG010500, Pavir.1NG010700, Pavir.1NG011100, Pavir.1NG011800, Pavir.1NG012000, Pavir.1NG013000, Pavir.1NG013100, Pavir.1NG013200, Pavir.1NG013600, Pavir.1NG014000, Pavir.1NG016100, Pavir.1NG016800,
Pavir.1NG017200, Pavir.1NG017600, Pavir.1NG018600, Pavir.1NG019200, Pavir.1NG019900, Pavir.1NG021800, Pavir.1NG022100, Pavir.1NG022900, Pavir.1NG023200, Pavir.1NG023500, Pavir.1NG023900, Pavir.1NG024700, Pavir.1NG025200, Pavir.1NG025400, Pavir.1NG025600, Pavir.1NG026400, Pavir.1NG027000, Pavir.1NG027100, Pavir.1NG027200, Pavir.1NG028300, Pavir.1NG029000, Pavir.1NG029300, Pavir.1NG029400, Pavir.1NG030400, Pavir.1NG030500,
Pavir.1NG030900, Pavir.1NG031000, Pavir.1NG031300, Pavir.1NG031400, Pavir.1NG032300, Pavir.1NG033100, Pavir.1NG033200, Pavir.1NG033600, Pavir.1NG033700, Pavir.1NG033900, Pavir.1NG034000, Pavir.1NG034800, Pavir.1NG035100, Pavir.1NG038100, Pavir.1NG038300, Pavir.1NG039800, Pavir.1NG040200, Pavir.1NG040500, Pavir.1NG040600, Pavir.1NG041300, Pavir.1NG041400, Pavir.1NG041600, Pavir.1NG041800, Pavir.1NG041900, Pavir.1NG042600,
Pavir.1NG042700, Pavir.1NG043000, Pavir.1NG043100, Pavir.1NG043200, Pavir.1NG043400, Pavir.1NG043700, Pavir.1NG043900, Pavir.1NG044200, Pavir.1NG044600, Pavir.1NG044700, Pavir.1NG045100, Pavir.1NG045300, Pavir.1NG045400, Pavir.1NG045500, Pavir.1NG046300, Pavir.1NG046400, Pavir.1NG046500, Pavir.1NG047500, Pavir.1NG047600, Pavir.1NG047700, Pavir.1NG047800, Pavir.1NG048800, Pavir.1NG049900, Pavir.1NG050900, Pavir.1NG051000,
Pavir.1NG051200, Pavir.1NG051300, Pavir.1NG051600, Pavir.1NG051800, Pavir.1NG052400, Pavir.1NG053400, Pavir.1NG053700, Pavir.1NG054200, Pavir.1NG054400, Pavir.1NG054600, Pavir.1NG054700, Pavir.1NG054800, Pavir.1NG054900, Pavir.1NG055400, Pavir.1NG056600, Pavir.1NG056800, Pavir.1NG057100, Pavir.1NG057600, Pavir.1NG057700, Pavir.1NG057900, Pavir.1NG059400, Pavir.1NG060000, Pavir.1NG060600, Pavir.1NG061900, Pavir.1NG062100,
Pavir.1NG062200, Pavir.1NG062600, Pavir.1NG063100, Pavir.1NG064500, Pavir.1NG065200, Pavir.1NG065300, Pavir.1NG065700, Pavir.1NG065900, Pavir.1NG067400, Pavir.1NG067700, Pavir.1NG068400, Pavir.1NG069400, Pavir.1NG070500, Pavir.1NG070900, Pavir.1NG072000, Pavir.1NG072500, Pavir.1NG072600, Pavir.1NG073000, Pavir.1NG073600, Pavir.1NG074000, Pavir.1NG075000, Pavir.1NG076600, Pavir.1NG077200, Pavir.1NG077600, Pavir.1NG077800,
Pavir.1NG077900, Pavir.1NG078100, Pavir.1NG078300, Pavir.1NG078400, Pavir.1NG078800, Pavir.1NG079200, Pavir.1NG079500, Pavir.1NG080500, Pavir.1NG081100, Pavir.1NG081200, Pavir.1NG081600, Pavir.1NG081700, Pavir.1NG081800, Pavir.1NG081900, Pavir.1NG082500, Pavir.1NG082600, Pavir.1NG083000, Pavir.1NG083600, Pavir.1NG084600, Pavir.1NG085300, Pavir.1NG085800, Pavir.1NG086800, Pavir.1NG088200, Pavir.1NG088600, Pavir.1NG089200,
Pavir.1NG089300, Pavir.1NG089500, Pavir.1NG089800, Pavir.1NG090500, Pavir.1NG090800, Pavir.1NG091100, Pavir.1NG091200, Pavir.1NG091500, Pavir.1NG093700, Pavir.1NG093800, Pavir.1NG094100, Pavir.1NG094300, Pavir.1NG095200, Pavir.1NG095700, Pavir.1NG095900, Pavir.1NG096600, Pavir.1NG097700, Pavir.1NG100000, Pavir.1NG100800, Pavir.1NG101500, Pavir.1NG101700, Pavir.1NG102300, Pavir.1NG102700, Pavir.1NG103100, Pavir.1NG103600,
Pavir.1NG104200, Pavir.1NG104900, Pavir.1NG105200, Pavir.1NG105300, Pavir.1NG105700, Pavir.1NG106000, Pavir.1NG106200, Pavir.1NG106300, Pavir.1NG107100, Pavir.1NG107600, Pavir.1NG107700, Pavir.1NG108400, Pavir.1NG108500, Pavir.1NG108600, Pavir.1NG109500, Pavir.1NG109800, Pavir.1NG110400, Pavir.1NG110500, Pavir.1NG110900, Pavir.1NG111300, Pavir.1NG111600, Pavir.1NG111700, Pavir.1NG111900, Pavir.1NG112000, Pavir.1NG112100,
Pavir.1NG113300, Pavir.1NG113900, Pavir.1NG114100, Pavir.1NG114400, Pavir.1NG114600, Pavir.1NG114700, Pavir.1NG115200, Pavir.1NG115600, Pavir.1NG116100, Pavir.1NG116300, Pavir.1NG116500, Pavir.1NG116800, Pavir.1NG117000, Pavir.1NG117100, Pavir.1NG120400, Pavir.1NG121500, Pavir.1NG121600, Pavir.1NG122800, Pavir.1NG123000, Pavir.1NG124200, Pavir.1NG124800, Pavir.1NG127000, Pavir.1NG127100, Pavir.1NG127600, Pavir.1NG128300,
Pavir.1NG129600, Pavir.1NG130000, Pavir.1NG130300, Pavir.1NG130700, Pavir.1NG131500, Pavir.1NG131600, Pavir.1NG133100, Pavir.1NG133200, Pavir.1NG135600, Pavir.1NG136500, Pavir.1NG137300, Pavir.1NG137400, Pavir.1NG137900, Pavir.1NG138000, Pavir.1NG139400, Pavir.1NG139600, Pavir.1NG140700, Pavir.1NG140800, Pavir.1NG140900, Pavir.1NG141700, Pavir.1NG142300, Pavir.1NG143300, Pavir.1NG143400, Pavir.1NG144000, Pavir.1NG144800,
Pavir.1NG144900, Pavir.1NG145400, Pavir.1NG147100, Pavir.1NG147300, Pavir.1NG147600, Pavir.1NG147700, Pavir.1NG148600, Pavir.1NG148700, Pavir.1NG149400, Pavir.1NG149500, Pavir.1NG150300, Pavir.1NG150700, Pavir.1NG150900, Pavir.1NG151800, Pavir.1NG153300, Pavir.1NG153500, Pavir.1NG153800, Pavir.1NG155500, Pavir.1NG156500, Pavir.1NG157200, Pavir.1NG160400, Pavir.1NG160600, Pavir.1NG161000, Pavir.1NG161300, Pavir.1NG162100,
Pavir.1NG162600, Pavir.1NG163200, Pavir.1NG164800, Pavir.1NG166400, Pavir.1NG166700, Pavir.1NG168000, Pavir.1NG169700, Pavir.1NG169800, Pavir.1NG170700, Pavir.1NG172000, Pavir.1NG172200, Pavir.1NG172300, Pavir.1NG173000, Pavir.1NG173200, Pavir.1NG175400, Pavir.1NG175700, Pavir.1NG176500, Pavir.1NG177300, Pavir.1NG177900, Pavir.1NG178200, Pavir.1NG178300, Pavir.1NG178400, Pavir.1NG179100, Pavir.1NG179700, Pavir.1NG179800,
Pavir.1NG180000, Pavir.1NG180100, Pavir.1NG181200, Pavir.1NG181400, Pavir.1NG181500, Pavir.1NG181600, Pavir.1NG181900, Pavir.1NG183500, Pavir.1NG184300, Pavir.1NG185200, Pavir.1NG185300, Pavir.1NG185800, Pavir.1NG186000, Pavir.1NG186400, Pavir.1NG187100, Pavir.1NG187200, Pavir.1NG187700, Pavir.1NG188600, Pavir.1NG188700, Pavir.1NG189100, Pavir.1NG189400, Pavir.1NG190100, Pavir.1NG190900, Pavir.1NG191000, Pavir.1NG192100,
Pavir.1NG192500, Pavir.1NG192800, Pavir.1NG193300, Pavir.1NG194000, Pavir.1NG194400, Pavir.1NG194600, Pavir.1NG194800, Pavir.1NG195000, Pavir.1NG195700, Pavir.1NG196200, Pavir.1NG196700, Pavir.1NG197100, Pavir.1NG197200, Pavir.1NG197300, Pavir.1NG197500, Pavir.1NG197800, Pavir.1NG198400, Pavir.1NG198900, Pavir.1NG199200, Pavir.1NG199400, Pavir.1NG200200, Pavir.1NG200500, Pavir.1NG200900, Pavir.1NG201000, Pavir.1NG202200
